KDO(2)-lipid A biosynthesis in Kozakia baliensis

Class: Glycolipid biosynthesis. Proteins placed by automatic annotation (unreviewed entries).

Other members. Genes: acpP (A0U89_08940, A0A1D8UUB8)
